Organism: Solanum pennellii
Source: PlantRegMap (part 1 of 2)
Method: promoter scan with the factor's binding motif, no further support

Genes with the motif in their promoter (3483):
Sopen00g001030, Sopen00g001090, Sopen00g001410, Sopen00g001430, Sopen00g001470, Sopen00g001680, Sopen00g001690, Sopen00g001720, Sopen00g001730, Sopen00g001740, Sopen00g001750, Sopen00g001820, Sopen00g001830, Sopen00g001860, Sopen00g001870, Sopen00g002060, Sopen00g002160, Sopen00g002210, Sopen00g002220, Sopen00g002240, Sopen00g002270, Sopen00g002300, Sopen00g002310, Sopen00g002320, Sopen00g002680,
Sopen00g002770, Sopen00g003090, Sopen00g003550, Sopen00g003570, Sopen00g003660, Sopen00g003790, Sopen00g003830, Sopen00g004080, Sopen00g004120, Sopen00g004130, Sopen00g004270, Sopen00g004530, Sopen00g004540, Sopen00g004580, Sopen00g004620, Sopen00g004810, Sopen00g005110, Sopen00g005220, Sopen00g005540, Sopen00g005630, Sopen00g005650, Sopen00g005660, Sopen00g005750, Sopen00g005760, Sopen00g005990,
Sopen00g006020, Sopen00g006030, Sopen00g006480, Sopen00g006490, Sopen00g006710, Sopen00g006760, Sopen00g006770, Sopen00g007010, Sopen00g007120, Sopen00g007370, Sopen00g007560, Sopen00g007570, Sopen00g007620, Sopen00g007630, Sopen00g008430, Sopen00g008510, Sopen00g008590, Sopen00g008680, Sopen00g008780, Sopen00g008810, Sopen00g008870, Sopen00g008900, Sopen00g008910, Sopen00g008950, Sopen00g009190,
Sopen00g009430, Sopen00g009490, Sopen00g010430, Sopen00g010600, Sopen00g010880, Sopen00g010940, Sopen00g011180, Sopen00g011340, Sopen00g011360, Sopen00g011470, Sopen00g011490, Sopen00g011770, Sopen00g011910, Sopen00g012000, Sopen00g012370, Sopen00g012500, Sopen00g012640, Sopen00g012840, Sopen00g012990, Sopen00g013280, Sopen00g013550, Sopen00g013600, Sopen00g013680, Sopen00g013720, Sopen00g013780,
Sopen00g013800, Sopen00g013840, Sopen00g014000, Sopen00g014120, Sopen00g014200, Sopen00g014260, Sopen00g014360, Sopen00g014400, Sopen00g014410, Sopen00g014420, Sopen00g014430, Sopen01g001490, Sopen01g001610, Sopen01g001640, Sopen01g001820, Sopen01g001900, Sopen01g002010, Sopen01g002070, Sopen01g002170, Sopen01g002260, Sopen01g002270, Sopen01g002280, Sopen01g002700, Sopen01g002830, Sopen01g002900,
Sopen01g002980, Sopen01g003090, Sopen01g003150, Sopen01g003160, Sopen01g003270, Sopen01g003300, Sopen01g003430, Sopen01g003580, Sopen01g003640, Sopen01g003750, Sopen01g003800, Sopen01g003880, Sopen01g004060, Sopen01g004150, Sopen01g004170, Sopen01g004220, Sopen01g004250, Sopen01g004280, Sopen01g004380, Sopen01g004590, Sopen01g004640, Sopen01g004660, Sopen01g004710, Sopen01g004940, Sopen01g005080,
Sopen01g005110, Sopen01g005160, Sopen01g005410, Sopen01g005630, Sopen01g005640, Sopen01g005660, Sopen01g005850, Sopen01g006000, Sopen01g006190, Sopen01g006220, Sopen01g006230, Sopen01g006260, Sopen01g006650, Sopen01g006840, Sopen01g006960, Sopen01g007050, Sopen01g007160, Sopen01g007210, Sopen01g007450, Sopen01g007470, Sopen01g007490, Sopen01g007880, Sopen01g008090, Sopen01g008150, Sopen01g008180,
Sopen01g008290, Sopen01g008500, Sopen01g008530, Sopen01g008570, Sopen01g008640, Sopen01g008680, Sopen01g008890, Sopen01g008940, Sopen01g009000, Sopen01g009210, Sopen01g009400, Sopen01g009460, Sopen01g009590, Sopen01g009610, Sopen01g009860, Sopen01g009900, Sopen01g010100, Sopen01g010210, Sopen01g010250, Sopen01g010340, Sopen01g010830, Sopen01g010870, Sopen01g010920, Sopen01g010970, Sopen01g010980,
Sopen01g011120, Sopen01g011200, Sopen01g011680, Sopen01g011830, Sopen01g011840, Sopen01g012380, Sopen01g012450, Sopen01g012830, Sopen01g013120, Sopen01g013220, Sopen01g013290, Sopen01g013760, Sopen01g013950, Sopen01g014070, Sopen01g014380, Sopen01g014500, Sopen01g014560, Sopen01g014610, Sopen01g014700, Sopen01g014720, Sopen01g014990, Sopen01g015180, Sopen01g015230, Sopen01g015470, Sopen01g015660,
Sopen01g015810, Sopen01g015940, Sopen01g016100, Sopen01g016150, Sopen01g016210, Sopen01g016300, Sopen01g016310, Sopen01g016370, Sopen01g016470, Sopen01g016570, Sopen01g016990, Sopen01g017100, Sopen01g017510, Sopen01g017600, Sopen01g017790, Sopen01g017860, Sopen01g017900, Sopen01g018340, Sopen01g018550, Sopen01g018700, Sopen01g018760, Sopen01g018890, Sopen01g018900, Sopen01g019030, Sopen01g019260,
Sopen01g019280, Sopen01g019660, Sopen01g019720, Sopen01g019730, Sopen01g019900, Sopen01g020230, Sopen01g020590, Sopen01g020720, Sopen01g020730, Sopen01g020790, Sopen01g020830, Sopen01g020960, Sopen01g021110, Sopen01g021120, Sopen01g021150, Sopen01g021350, Sopen01g021720, Sopen01g021790, Sopen01g021910, Sopen01g022050, Sopen01g022090, Sopen01g022180, Sopen01g022310, Sopen01g022370, Sopen01g022580,
Sopen01g022660, Sopen01g022710, Sopen01g022780, Sopen01g022860, Sopen01g022980, Sopen01g023010, Sopen01g023170, Sopen01g023280, Sopen01g023700, Sopen01g023990, Sopen01g024160, Sopen01g024290, Sopen01g024400, Sopen01g024460, Sopen01g024580, Sopen01g025080, Sopen01g025510, Sopen01g025540, Sopen01g025660, Sopen01g025790, Sopen01g025860, Sopen01g025940, Sopen01g026160, Sopen01g026230, Sopen01g026300,
Sopen01g026430, Sopen01g026440, Sopen01g026700, Sopen01g026800, Sopen01g027440, Sopen01g027560, Sopen01g027720, Sopen01g027860, Sopen01g028030, Sopen01g028120, Sopen01g028140, Sopen01g028150, Sopen01g028480, Sopen01g028530, Sopen01g028780, Sopen01g028810, Sopen01g029040, Sopen01g029160, Sopen01g029220, Sopen01g029440, Sopen01g029940, Sopen01g029980, Sopen01g030000, Sopen01g030260, Sopen01g030300,
Sopen01g030330, Sopen01g030440, Sopen01g030460, Sopen01g030570, Sopen01g030650, Sopen01g030660, Sopen01g030690, Sopen01g030760, Sopen01g030830, Sopen01g030880, Sopen01g030900, Sopen01g031100, Sopen01g031120, Sopen01g031130, Sopen01g031420, Sopen01g031460, Sopen01g031530, Sopen01g031560, Sopen01g031610, Sopen01g031760, Sopen01g032140, Sopen01g032560, Sopen01g032610, Sopen01g032620, Sopen01g032690,
Sopen01g033100, Sopen01g033110, Sopen01g033490, Sopen01g033760, Sopen01g034000, Sopen01g034120, Sopen01g034190, Sopen01g034360, Sopen01g034390, Sopen01g034420, Sopen01g034660, Sopen01g034700, Sopen01g034840, Sopen01g035070, Sopen01g035140, Sopen01g035150, Sopen01g035320, Sopen01g035480, Sopen01g035810, Sopen01g035930, Sopen01g036020, Sopen01g036030, Sopen01g036040, Sopen01g036060, Sopen01g036210,
Sopen01g036380, Sopen01g036570, Sopen01g036730, Sopen01g036880, Sopen01g036970, Sopen01g037240, Sopen01g037280, Sopen01g037300, Sopen01g037320, Sopen01g037400, Sopen01g037630, Sopen01g037680, Sopen01g037810, Sopen01g038320, Sopen01g038350, Sopen01g038990, Sopen01g039150, Sopen01g039230, Sopen01g039240, Sopen01g039340, Sopen01g039410, Sopen01g039450, Sopen01g039550, Sopen01g039750, Sopen01g039760,
Sopen01g039970, Sopen01g040150, Sopen01g040190, Sopen01g040310, Sopen01g040320, Sopen01g040370, Sopen01g040410, Sopen01g040540, Sopen01g040600, Sopen01g040680, Sopen01g040800, Sopen01g040850, Sopen01g041030, Sopen01g041050, Sopen01g041440, Sopen01g041490, Sopen01g041520, Sopen01g041610, Sopen01g041800, Sopen01g041980, Sopen01g042020, Sopen01g042040, Sopen01g042070, Sopen01g042080, Sopen01g042090,
Sopen01g042290, Sopen01g042370, Sopen01g042390, Sopen01g042400, Sopen01g042440, Sopen01g042690, Sopen01g043200, Sopen01g043280, Sopen01g043290, Sopen01g043630, Sopen01g043810, Sopen01g043880, Sopen01g044110, Sopen01g044740, Sopen01g044750, Sopen01g045120, Sopen01g045490, Sopen01g045500, Sopen01g045510, Sopen01g045560, Sopen01g045610, Sopen01g045620, Sopen01g045630, Sopen01g046480, Sopen01g046570,
Sopen01g046720, Sopen01g046790, Sopen01g046890, Sopen01g046930, Sopen01g046990, Sopen01g047030, Sopen01g047070, Sopen01g047310, Sopen01g047410, Sopen01g047660, Sopen01g047790, Sopen01g048340, Sopen01g048350, Sopen01g048360, Sopen01g048440, Sopen01g048500, Sopen01g048620, Sopen01g048630, Sopen01g048650, Sopen01g048920, Sopen01g049190, Sopen01g049330, Sopen01g049380, Sopen01g049430, Sopen01g049650,
Sopen01g049920, Sopen01g050030, Sopen01g050040, Sopen01g050080, Sopen01g050230, Sopen01g050320, Sopen01g050350, Sopen01g050520, Sopen01g050910, Sopen01g050920, Sopen01g051030, Sopen01g051260, Sopen01g051270, Sopen01g051430, Sopen01g051700, Sopen01g051750, Sopen01g051850, Sopen01g051880, Sopen01g051920, Sopen01g052060, Sopen01g052190, Sopen01g052220, Sopen01g052350, Sopen01g052630, Sopen01g052650,
Sopen01g053240, Sopen01g053530, Sopen01g053630, Sopen01g053880, Sopen01g053920, Sopen01g053930, Sopen01g053980, Sopen01g054080, Sopen01g054410, Sopen02g001020, Sopen02g001130, Sopen02g001160, Sopen02g001340, Sopen02g001390, Sopen02g001450, Sopen02g001480, Sopen02g001690, Sopen02g001700, Sopen02g001760, Sopen02g001850, Sopen02g001970, Sopen02g002080, Sopen02g002320, Sopen02g002390, Sopen02g002560,
Sopen02g002920, Sopen02g002980, Sopen02g003360, Sopen02g003510, Sopen02g003620, Sopen02g003630, Sopen02g003730, Sopen02g003800, Sopen02g003970, Sopen02g004000, Sopen02g004160, Sopen02g004210, Sopen02g004480, Sopen02g004530, Sopen02g004570, Sopen02g004800, Sopen02g005130, Sopen02g005190, Sopen02g005280, Sopen02g005320, Sopen02g005410, Sopen02g005740, Sopen02g005760, Sopen02g005960, Sopen02g005970,
Sopen02g006010, Sopen02g006110, Sopen02g006210, Sopen02g006330, Sopen02g006780, Sopen02g007300, Sopen02g007380, Sopen02g007390, Sopen02g007530, Sopen02g007690, Sopen02g007730, Sopen02g007790, Sopen02g007930, Sopen02g008000, Sopen02g008280, Sopen02g008820, Sopen02g009010, Sopen02g009060, Sopen02g009090, Sopen02g009240, Sopen02g009350, Sopen02g009370, Sopen02g009410, Sopen02g009480, Sopen02g009590,
Sopen02g009600, Sopen02g009770, Sopen02g009800, Sopen02g009940, Sopen02g010140, Sopen02g010190, Sopen02g010500, Sopen02g010640, Sopen02g010740, Sopen02g010850, Sopen02g010930, Sopen02g011690, Sopen02g012050, Sopen02g012110, Sopen02g012170, Sopen02g012230, Sopen02g012320, Sopen02g012380, Sopen02g012470, Sopen02g012490, Sopen02g012740, Sopen02g012980, Sopen02g013130, Sopen02g013290, Sopen02g013360,
Sopen02g013610, Sopen02g013690, Sopen02g013750, Sopen02g013930, Sopen02g014050, Sopen02g014140, Sopen02g014190, Sopen02g014560, Sopen02g014570, Sopen02g014620, Sopen02g014650, Sopen02g014720, Sopen02g014750, Sopen02g014800, Sopen02g014810, Sopen02g014840, Sopen02g014900, Sopen02g015530, Sopen02g015550, Sopen02g015810, Sopen02g015840, Sopen02g016080, Sopen02g016170, Sopen02g016420, Sopen02g016440,
Sopen02g016500, Sopen02g016550, Sopen02g016930, Sopen02g016960, Sopen02g016980, Sopen02g017480, Sopen02g017510, Sopen02g017560, Sopen02g017640, Sopen02g017730, Sopen02g017740, Sopen02g017830, Sopen02g017860, Sopen02g017920, Sopen02g018240, Sopen02g018250, Sopen02g018310, Sopen02g018580, Sopen02g018620, Sopen02g018650, Sopen02g018880, Sopen02g019120, Sopen02g019140, Sopen02g019300, Sopen02g019360,
Sopen02g019720, Sopen02g019790, Sopen02g020110, Sopen02g020190, Sopen02g020660, Sopen02g020720, Sopen02g020750, Sopen02g020880, Sopen02g021340, Sopen02g022030, Sopen02g022440, Sopen02g022650, Sopen02g022740, Sopen02g022800, Sopen02g023160, Sopen02g023220, Sopen02g023580, Sopen02g023590, Sopen02g023690, Sopen02g024010, Sopen02g024110, Sopen02g024180, Sopen02g024230, Sopen02g024310, Sopen02g024530,
Sopen02g024870, Sopen02g024880, Sopen02g025170, Sopen02g025240, Sopen02g025260, Sopen02g025270, Sopen02g025390, Sopen02g025400, Sopen02g025420, Sopen02g025700, Sopen02g025900, Sopen02g026240, Sopen02g026600, Sopen02g026660, Sopen02g026720, Sopen02g026750, Sopen02g026770, Sopen02g026790, Sopen02g026840, Sopen02g026850, Sopen02g026880, Sopen02g026900, Sopen02g026960, Sopen02g026970, Sopen02g026990,
Sopen02g027100, Sopen02g027200, Sopen02g027480, Sopen02g027550, Sopen02g027640, Sopen02g027890, Sopen02g028030, Sopen02g028120, Sopen02g028280, Sopen02g028300, Sopen02g028490, Sopen02g028560, Sopen02g028630, Sopen02g028690, Sopen02g028760, Sopen02g029030, Sopen02g029420, Sopen02g029510, Sopen02g029530, Sopen02g029610, Sopen02g029910, Sopen02g030100, Sopen02g030210, Sopen02g030230, Sopen02g030290,
Sopen02g030310, Sopen02g030470, Sopen02g030510, Sopen02g030540, Sopen02g030650, Sopen02g030660, Sopen02g030670, Sopen02g030840, Sopen02g030870, Sopen02g030930, Sopen02g030940, Sopen02g031080, Sopen02g031210, Sopen02g031220, Sopen02g031320, Sopen02g031380, Sopen02g031460, Sopen02g031550, Sopen02g031570, Sopen02g032110, Sopen02g032220, Sopen02g032270, Sopen02g032350, Sopen02g032360, Sopen02g032450,
Sopen02g032970, Sopen02g033010, Sopen02g033070, Sopen02g033150, Sopen02g033260, Sopen02g033380, Sopen02g033470, Sopen02g033720, Sopen02g033770, Sopen02g034140, Sopen02g034350, Sopen02g034370, Sopen02g034650, Sopen02g034690, Sopen02g034710, Sopen02g034940, Sopen02g034980, Sopen02g035010, Sopen02g035130, Sopen02g035220, Sopen02g035300, Sopen02g035370, Sopen02g035540, Sopen02g035590, Sopen02g035830,
Sopen02g036170, Sopen02g036220, Sopen02g036250, Sopen02g036460, Sopen02g036590, Sopen02g036600, Sopen02g036820, Sopen02g036890, Sopen02g037050, Sopen02g037060, Sopen02g037470, Sopen02g037570, Sopen02g037630, Sopen02g037750, Sopen02g037940, Sopen02g038150, Sopen02g038330, Sopen02g038470, Sopen02g038600, Sopen02g038790, Sopen02g038810, Sopen02g038820, Sopen02g039220, Sopen03g001200, Sopen03g001250,
Sopen03g001350, Sopen03g001380, Sopen03g001390, Sopen03g001600, Sopen03g001740, Sopen03g001780, Sopen03g001930, Sopen03g002320, Sopen03g002470, Sopen03g002700, Sopen03g002960, Sopen03g003060, Sopen03g003230, Sopen03g003240, Sopen03g003270, Sopen03g003500, Sopen03g003510, Sopen03g003540, Sopen03g003550, Sopen03g003610, Sopen03g003900, Sopen03g003940, Sopen03g003950, Sopen03g003960, Sopen03g004140,
Sopen03g004280, Sopen03g004400, Sopen03g004500, Sopen03g004510, Sopen03g004520, Sopen03g004560, Sopen03g004580, Sopen03g004710, Sopen03g004820, Sopen03g005590, Sopen03g005690, Sopen03g005790, Sopen03g005910, Sopen03g006010, Sopen03g006150, Sopen03g006200, Sopen03g006270, Sopen03g006510, Sopen03g006700, Sopen03g006920, Sopen03g006940, Sopen03g006980, Sopen03g007060, Sopen03g007220, Sopen03g007450,
Sopen03g007520, Sopen03g007690, Sopen03g007760, Sopen03g007930, Sopen03g008040, Sopen03g008240, Sopen03g008260, Sopen03g008320, Sopen03g008400, Sopen03g008430, Sopen03g008470, Sopen03g008520, Sopen03g008530, Sopen03g008570, Sopen03g008600, Sopen03g008810, Sopen03g008980, Sopen03g009240, Sopen03g009560, Sopen03g009760, Sopen03g009860, Sopen03g009920, Sopen03g009950, Sopen03g010230, Sopen03g010390,
Sopen03g010400, Sopen03g010640, Sopen03g010850, Sopen03g010920, Sopen03g011370, Sopen03g011480, Sopen03g011510, Sopen03g011830, Sopen03g012290, Sopen03g012370, Sopen03g012870, Sopen03g012980, Sopen03g013170, Sopen03g013190, Sopen03g013760, Sopen03g014060, Sopen03g014110, Sopen03g014130, Sopen03g014140, Sopen03g014180, Sopen03g014190, Sopen03g014300, Sopen03g014310, Sopen03g014330, Sopen03g014430,
Sopen03g014520, Sopen03g014620, Sopen03g014660, Sopen03g014670, Sopen03g015180, Sopen03g015210, Sopen03g015220, Sopen03g015330, Sopen03g015390, Sopen03g015560, Sopen03g015680, Sopen03g015780, Sopen03g015840, Sopen03g015850, Sopen03g015860, Sopen03g015930, Sopen03g016130, Sopen03g016150, Sopen03g016250, Sopen03g016340, Sopen03g016770, Sopen03g016780, Sopen03g016800, Sopen03g016990, Sopen03g017030,
Sopen03g017160, Sopen03g017270, Sopen03g017290, Sopen03g017500, Sopen03g017530, Sopen03g017600, Sopen03g017700, Sopen03g017720, Sopen03g017740, Sopen03g017800, Sopen03g017980, Sopen03g018170, Sopen03g018260, Sopen03g018370, Sopen03g018420, Sopen03g018460, Sopen03g018600, Sopen03g018720, Sopen03g018820, Sopen03g018830, Sopen03g018890, Sopen03g018960, Sopen03g019510, Sopen03g019630, Sopen03g019840,
Sopen03g019950, Sopen03g020090, Sopen03g020150, Sopen03g020320, Sopen03g020350, Sopen03g020700, Sopen03g021010, Sopen03g021040, Sopen03g021170, Sopen03g021180, Sopen03g021700, Sopen03g021770, Sopen03g021990, Sopen03g022040, Sopen03g022350, Sopen03g022420, Sopen03g022450, Sopen03g022610, Sopen03g023270, Sopen03g023420, Sopen03g023550, Sopen03g023600, Sopen03g023610, Sopen03g023670, Sopen03g023720,
Sopen03g024360, Sopen03g024450, Sopen03g024700, Sopen03g024710, Sopen03g024820, Sopen03g024840, Sopen03g024890, Sopen03g025010, Sopen03g025340, Sopen03g025420, Sopen03g025540, Sopen03g025550, Sopen03g025830, Sopen03g026580, Sopen03g026640, Sopen03g026690, Sopen03g026790, Sopen03g026810, Sopen03g026870, Sopen03g026990, Sopen03g027070, Sopen03g027260, Sopen03g027380, Sopen03g027390, Sopen03g027430,
Sopen03g027590, Sopen03g027760, Sopen03g027770, Sopen03g027900, Sopen03g027930, Sopen03g027970, Sopen03g028080, Sopen03g028110, Sopen03g028250, Sopen03g028370, Sopen03g028640, Sopen03g028730, Sopen03g028860, Sopen03g028930, Sopen03g028940, Sopen03g028950, Sopen03g028960, Sopen03g029040, Sopen03g029130, Sopen03g029260, Sopen03g029270, Sopen03g029510, Sopen03g029820, Sopen03g029830, Sopen03g029840,
Sopen03g030050, Sopen03g030100, Sopen03g030160, Sopen03g030430, Sopen03g030450, Sopen03g030550, Sopen03g030580, Sopen03g031490, Sopen03g031670, Sopen03g031680, Sopen03g031770, Sopen03g032080, Sopen03g032350, Sopen03g032440, Sopen03g032670, Sopen03g032680, Sopen03g032730, Sopen03g032970, Sopen03g033410, Sopen03g033790, Sopen03g033810, Sopen03g033870, Sopen03g033940, Sopen03g034020, Sopen03g034310,
Sopen03g034570, Sopen03g034640, Sopen03g034680, Sopen03g034710, Sopen03g034890, Sopen03g034900, Sopen03g035000, Sopen03g035400, Sopen03g035650, Sopen03g035680, Sopen03g035890, Sopen03g036010, Sopen03g036030, Sopen03g036400, Sopen03g036460, Sopen03g036570, Sopen03g036590, Sopen03g036810, Sopen03g036830, Sopen03g036880, Sopen03g036890, Sopen03g036910, Sopen03g037150, Sopen03g037220, Sopen03g037280,
Sopen03g037310, Sopen03g037370, Sopen03g037440, Sopen03g037560, Sopen03g037650, Sopen03g037710, Sopen03g037720, Sopen03g038310, Sopen03g038400, Sopen03g038670, Sopen03g038820, Sopen03g038870, Sopen03g039800, Sopen03g039840, Sopen03g039910, Sopen03g040000, Sopen03g040140, Sopen03g040310, Sopen03g040440, Sopen03g040510, Sopen03g040780, Sopen03g040830, Sopen03g040960, Sopen03g041060, Sopen03g041140,
Sopen03g041250, Sopen03g041280, Sopen03g041680, Sopen03g041780, Sopen04g001100, Sopen04g001270, Sopen04g001280, Sopen04g001290, Sopen04g001690, Sopen04g001740, Sopen04g001780, Sopen04g001850, Sopen04g002040, Sopen04g002570, Sopen04g002580, Sopen04g002600, Sopen04g002710, Sopen04g002720, Sopen04g002790, Sopen04g002850, Sopen04g002950, Sopen04g003020, Sopen04g003160, Sopen04g003190, Sopen04g003280,
Sopen04g003470, Sopen04g003600, Sopen04g003620, Sopen04g003650, Sopen04g003710, Sopen04g003720, Sopen04g003740, Sopen04g003760, Sopen04g003770, Sopen04g003800, Sopen04g003850, Sopen04g003870, Sopen04g003890, Sopen04g003960, Sopen04g003970, Sopen04g004030, Sopen04g004300, Sopen04g004470, Sopen04g004490, Sopen04g004600, Sopen04g004660, Sopen04g004880, Sopen04g005020, Sopen04g005080, Sopen04g005100,
Sopen04g005210, Sopen04g005370, Sopen04g005380, Sopen04g005570, Sopen04g005610, Sopen04g005810, Sopen04g005960, Sopen04g006230, Sopen04g006240, Sopen04g006330, Sopen04g006350, Sopen04g006780, Sopen04g007240, Sopen04g007510, Sopen04g007710, Sopen04g007720, Sopen04g007940, Sopen04g008010, Sopen04g008200, Sopen04g008290, Sopen04g008330, Sopen04g008360, Sopen04g008540, Sopen04g008600, Sopen04g008670,
Sopen04g008800, Sopen04g008970, Sopen04g009000, Sopen04g009010, Sopen04g009020, Sopen04g009130, Sopen04g009250, Sopen04g009340, Sopen04g009360, Sopen04g009380, Sopen04g009500, Sopen04g009920, Sopen04g010010, Sopen04g010020, Sopen04g010080, Sopen04g010320, Sopen04g010340, Sopen04g010460, Sopen04g010580, Sopen04g010800, Sopen04g011810, Sopen04g011820, Sopen04g011960, Sopen04g011990, Sopen04g012260,
Sopen04g012280, Sopen04g012480, Sopen04g012490, Sopen04g012520, Sopen04g012740, Sopen04g012800, Sopen04g013020, Sopen04g013070, Sopen04g013150, Sopen04g013370, Sopen04g013620, Sopen04g013700, Sopen04g013730, Sopen04g013740, Sopen04g014040, Sopen04g014120, Sopen04g014540, Sopen04g014680, Sopen04g014710, Sopen04g014720, Sopen04g014990, Sopen04g015230, Sopen04g015310, Sopen04g015790, Sopen04g015800,
Sopen04g016120, Sopen04g016220, Sopen04g016250, Sopen04g016340, Sopen04g016510, Sopen04g016560, Sopen04g016690, Sopen04g016730, Sopen04g016870, Sopen04g016920, Sopen04g017300, Sopen04g017560, Sopen04g017870, Sopen04g017920, Sopen04g017940, Sopen04g017970, Sopen04g018070, Sopen04g018130, Sopen04g018320, Sopen04g018350, Sopen04g018570, Sopen04g018640, Sopen04g018680, Sopen04g019090, Sopen04g019320,
Sopen04g019430, Sopen04g019460, Sopen04g019480, Sopen04g019520, Sopen04g019700, Sopen04g019880, Sopen04g019920, Sopen04g020220, Sopen04g020400, Sopen04g020420, Sopen04g020490, Sopen04g020640, Sopen04g021100, Sopen04g021110, Sopen04g021130, Sopen04g021180, Sopen04g021190, Sopen04g021300, Sopen04g021330, Sopen04g021710, Sopen04g021910, Sopen04g022050, Sopen04g022140, Sopen04g022150, Sopen04g022280,
Sopen04g022290, Sopen04g022310, Sopen04g022390, Sopen04g022410, Sopen04g022580, Sopen04g022710, Sopen04g022890, Sopen04g023020, Sopen04g023370, Sopen04g023630, Sopen04g023640, Sopen04g023740, Sopen04g023900, Sopen04g023930, Sopen04g023960, Sopen04g024260, Sopen04g024410, Sopen04g024450, Sopen04g024510, Sopen04g024580, Sopen04g024990, Sopen04g025030, Sopen04g025060, Sopen04g025070, Sopen04g025170,
Sopen04g025390, Sopen04g025410, Sopen04g025430, Sopen04g025640, Sopen04g025840, Sopen04g025870, Sopen04g025880, Sopen04g025910, Sopen04g026210, Sopen04g026400, Sopen04g026490, Sopen04g026520, Sopen04g026820, Sopen04g027110, Sopen04g027130, Sopen04g027160, Sopen04g027190, Sopen04g027300, Sopen04g027420, Sopen04g027670, Sopen04g027710, Sopen04g027830, Sopen04g027960, Sopen04g028090, Sopen04g028290,
Sopen04g028380, Sopen04g028400, Sopen04g028530, Sopen04g028540, Sopen04g028550, Sopen04g028720, Sopen04g028850, Sopen04g028870, Sopen04g029320, Sopen04g029330, Sopen04g029430, Sopen04g029570, Sopen04g029610, Sopen04g029680, Sopen04g029780, Sopen04g030020, Sopen04g030070, Sopen04g030150, Sopen04g030260, Sopen04g030330, Sopen04g030410, Sopen04g030420, Sopen04g030570, Sopen04g030710, Sopen04g030820,
Sopen04g030870, Sopen04g030880, Sopen04g031540, Sopen04g031650, Sopen04g031790, Sopen04g031850, Sopen04g031970, Sopen04g032030, Sopen04g032080, Sopen04g032630, Sopen04g032910, Sopen04g033020, Sopen04g033170, Sopen04g033310, Sopen04g033450, Sopen04g033510, Sopen04g033820, Sopen04g033980, Sopen04g034880, Sopen04g034960, Sopen04g035030, Sopen04g035040, Sopen04g035050, Sopen04g035060, Sopen04g035440,
Sopen04g035480, Sopen04g035520, Sopen04g035630, Sopen04g035650, Sopen04g036060, Sopen04g036080, Sopen04g036100, Sopen04g036430, Sopen04g036580, Sopen04g036590, Sopen05g001030, Sopen05g001060, Sopen05g001600, Sopen05g001730, Sopen05g001760, Sopen05g001800, Sopen05g001870, Sopen05g002140, Sopen05g002360, Sopen05g002480, Sopen05g002500, Sopen05g002550, Sopen05g002570, Sopen05g002740, Sopen05g002750,
Sopen05g002860, Sopen05g002910, Sopen05g003000, Sopen05g003110, Sopen05g003450, Sopen05g003480, Sopen05g003730, Sopen05g004030, Sopen05g004180, Sopen05g004280, Sopen05g004300, Sopen05g004380, Sopen05g004410, Sopen05g004480, Sopen05g004510, Sopen05g004590, Sopen05g004670, Sopen05g004770, Sopen05g004870, Sopen05g004920, Sopen05g005080, Sopen05g005120, Sopen05g005150, Sopen05g005190, Sopen05g005210,
Sopen05g005370, Sopen05g005460, Sopen05g005660, Sopen05g005690, Sopen05g005700, Sopen05g005710, Sopen05g005830, Sopen05g005990, Sopen05g006160, Sopen05g006590, Sopen05g006820, Sopen05g006990, Sopen05g007120, Sopen05g007290, Sopen05g007310, Sopen05g007430, Sopen05g007440, Sopen05g007790, Sopen05g007920, Sopen05g008060, Sopen05g008200, Sopen05g008320, Sopen05g008330, Sopen05g008470, Sopen05g008820,
Sopen05g009480, Sopen05g009500, Sopen05g009850, Sopen05g009920, Sopen05g009930, Sopen05g010120, Sopen05g010310, Sopen05g010600, Sopen05g010620, Sopen05g010890, Sopen05g010960, Sopen05g011010, Sopen05g011090, Sopen05g011220, Sopen05g011230, Sopen05g011240, Sopen05g011250, Sopen05g011270, Sopen05g011280, Sopen05g011290, Sopen05g011470, Sopen05g011920, Sopen05g012000, Sopen05g012020, Sopen05g012040,
Sopen05g012080, Sopen05g012270, Sopen05g012300, Sopen05g012560, Sopen05g012580, Sopen05g012760, Sopen05g012780, Sopen05g012920, Sopen05g013000, Sopen05g013050, Sopen05g013070, Sopen05g013110, Sopen05g013690, Sopen05g013930, Sopen05g013970, Sopen05g014020, Sopen05g014490, Sopen05g014540, Sopen05g014640, Sopen05g015110, Sopen05g015210, Sopen05g015360, Sopen05g015390, Sopen05g015400, Sopen05g015440,
Sopen05g015570, Sopen05g015610, Sopen05g015730, Sopen05g015780, Sopen05g015990, Sopen05g016050, Sopen05g016060, Sopen05g016330, Sopen05g016480, Sopen05g016650, Sopen05g016830, Sopen05g016920, Sopen05g017080, Sopen05g017200, Sopen05g017240, Sopen05g017250, Sopen05g017260, Sopen05g017360, Sopen05g017440, Sopen05g017490, Sopen05g017710, Sopen05g017740, Sopen05g017750, Sopen05g017780, Sopen05g017790,
Sopen05g017930, Sopen05g017940, Sopen05g017950, Sopen05g017960, Sopen05g017970, Sopen05g018130, Sopen05g018140, Sopen05g018280, Sopen05g018290, Sopen05g018530, Sopen05g018660, Sopen05g018780, Sopen05g018840, Sopen05g018880, Sopen05g019280, Sopen05g019600, Sopen05g019710, Sopen05g019730, Sopen05g019750, Sopen05g019770, Sopen05g020000, Sopen05g020490, Sopen05g020710, Sopen05g020720, Sopen05g020820,
Sopen05g020970, Sopen05g021450, Sopen05g021510, Sopen05g021670, Sopen05g021680, Sopen05g021780, Sopen05g021840, Sopen05g021970, Sopen05g022030, Sopen05g022090, Sopen05g022370, Sopen05g022380, Sopen05g022550, Sopen05g022560, Sopen05g022970, Sopen05g023020, Sopen05g023170, Sopen05g023500, Sopen05g023630, Sopen05g023900, Sopen05g023910, Sopen05g024590, Sopen05g024750, Sopen05g024770, Sopen05g025100,
Sopen05g025200, Sopen05g025240, Sopen05g025470, Sopen05g025530, Sopen05g025560, Sopen05g025680, Sopen05g026000, Sopen05g026430, Sopen05g026720, Sopen05g026760, Sopen05g026790, Sopen05g026810, Sopen05g027070, Sopen05g027150, Sopen05g027180, Sopen05g027490, Sopen05g027500, Sopen05g027510, Sopen05g027520, Sopen05g027940, Sopen05g028020, Sopen05g028040, Sopen05g028140, Sopen05g028370, Sopen05g028580,
Sopen05g028880, Sopen05g028890, Sopen05g029090, Sopen05g029200, Sopen05g029300, Sopen05g029470, Sopen05g029730, Sopen05g029830, Sopen05g029910, Sopen05g030000, Sopen05g030030, Sopen05g030190, Sopen05g030230, Sopen05g030240, Sopen05g030330, Sopen05g030750, Sopen05g030970, Sopen05g031050, Sopen05g031120, Sopen05g031350, Sopen05g031380, Sopen05g031540, Sopen05g031990, Sopen05g032590, Sopen05g032610,
Sopen05g032640, Sopen05g032700, Sopen05g032780, Sopen05g032900, Sopen05g033050, Sopen05g033060, Sopen05g033200, Sopen05g033240, Sopen05g033280, Sopen05g033310, Sopen05g033550, Sopen05g033570, Sopen05g033730, Sopen05g034000, Sopen05g034120, Sopen05g034280, Sopen05g034290, Sopen05g034510, Sopen05g034560, Sopen05g034570, Sopen05g034600, Sopen05g034610, Sopen05g034690, Sopen05g034750, Sopen05g034930,
Sopen06g001030, Sopen06g001190, Sopen06g001210, Sopen06g001310, Sopen06g001330, Sopen06g001340, Sopen06g001560, Sopen06g001660, Sopen06g001770, Sopen06g001870, Sopen06g002200, Sopen06g002430, Sopen06g002490, Sopen06g002500, Sopen06g002510, Sopen06g002540, Sopen06g002570, Sopen06g002590, Sopen06g002720, Sopen06g002790, Sopen06g002920, Sopen06g002950, Sopen06g003070, Sopen06g003120, Sopen06g003280,
Sopen06g003460, Sopen06g003470, Sopen06g004730, Sopen06g004750, Sopen06g004810, Sopen06g005050, Sopen06g005230, Sopen06g005260, Sopen06g005380, Sopen06g005460, Sopen06g005540, Sopen06g005590, Sopen06g005870, Sopen06g005980, Sopen06g006020, Sopen06g006100, Sopen06g006130, Sopen06g006140, Sopen06g006320, Sopen06g006360, Sopen06g006370, Sopen06g006860, Sopen06g006960, Sopen06g007020, Sopen06g007070,
Sopen06g007170, Sopen06g007190, Sopen06g007430, Sopen06g007520, Sopen06g007590, Sopen06g007650, Sopen06g007760, Sopen06g007820, Sopen06g007860, Sopen06g007990, Sopen06g008210, Sopen06g008290, Sopen06g008560, Sopen06g008610, Sopen06g008700, Sopen06g008860, Sopen06g009420, Sopen06g009560, Sopen06g009700, Sopen06g009710, Sopen06g009870, Sopen06g010040, Sopen06g010180, Sopen06g010220, Sopen06g010260,
Sopen06g010410, Sopen06g010620, Sopen06g010630, Sopen06g010750, Sopen06g010880, Sopen06g011030, Sopen06g011140, Sopen06g011210, Sopen06g011500, Sopen06g011530, Sopen06g011780, Sopen06g011970, Sopen06g012190, Sopen06g012380, Sopen06g012540, Sopen06g012550, Sopen06g012770, Sopen06g012840, Sopen06g012930, Sopen06g013050, Sopen06g013130, Sopen06g013210, Sopen06g013260, Sopen06g013340, Sopen06g013380

Regulon: Sopen06g017870 targets
